# Peptidoglycan biosynthesis - Caldicellulosiruptor hydrothermalis
KEGG pathway chd00550
Organism: Caldicellulosiruptor hydrothermalis (Prokaryotes > Bacteria > other Bacillota > Caldicellulosiruptor)
Derived from the reference map by orthology, which does not show that the pathway is active here.
Class: Metabolism > Glycan biosynthesis and metabolism

Reactions:
- UDP-N-acetyl-alpha-D-glucosamine => UDP-N-acetyl-3-(1-carboxyvinyl)-D-glucosamine. Phosphoenolpyruvate + UDP-N-acetyl-alpha-D-glucosamine <=> UDP-N-acetyl-3-(1-carboxyvinyl)-D-glucosamine + Orthophosphate (R00660, EC 2.5.1.7). Catalysed by UDP-N-acetylglucosamine 1-carboxyvinyltransferase: Calhy_1909, Calhy_2026, Calhy_2410.
- UDP-N-acetyl-3-(1-carboxyvinyl)-D-glucosamine => UDP-N-acetylmuramate. UDP-N-acetylmuramate + NAD+ <=> UDP-N-acetyl-3-(1-carboxyvinyl)-D-glucosamine + NADH + H+ (R03191, EC 1.3.1.98). Catalysed by UDP-N-acetylmuramate dehydrogenase: Calhy_2304.
- UDP-N-acetylmuramate => UDP-N-acetylmuramoyl-L-alanine. ATP + UDP-N-acetylmuramate + L-Alanine <=> ADP + Orthophosphate + UDP-N-acetylmuramoyl-L-alanine (R03193, EC 6.3.2.8). Catalysed by UDP-N-acetylmuramate--alanine ligase: Calhy_0443.
- UDP-N-acetylmuramoyl-L-alanine => UDP-N-acetylmuramoyl-L-alanyl-D-glutamate. ATP + UDP-N-acetylmuramoyl-L-alanine + D-Glutamate <=> ADP + Orthophosphate + UDP-N-acetylmuramoyl-L-alanyl-D-glutamate (R02783, EC 6.3.2.9). Catalysed by UDP-N-acetylmuramoylalanine--D-glutamate ligase: Calhy_1912.
- UDP-N-acetylmuramoyl-L-alanyl-gamma-D-glutamyl-L-lysine + D-Alanyl-D-alanine => UDPMurNAc(oyl-L-Ala-D-gamma-Glu-L-Lys-D-Ala-D-Ala). ATP + UDP-N-acetylmuramoyl-L-alanyl-gamma-D-glutamyl-L-lysine + D-Alanyl-D-alanine <=> ADP + Orthophosphate + UDPMurNAc(oyl-L-Ala-D-gamma-Glu-L-Lys-D-Ala-D-Ala) (R04573, EC 6.3.2.10). Catalysed by UDP-N-acetylmuramoyl-tripeptide--D-alanyl-D-alanine ligase: Calhy_1914.
- UDPMurNAc(oyl-L-Ala-D-gamma-Glu-L-Lys-D-Ala-D-Ala) + di-trans,poly-cis-Undecaprenyl phosphate => MurAc(oyl-L-Ala-D-gamma-Glu-L-Lys-D-Ala-D-Ala)-diphospho-undecaprenol. UDPMurNAc(oyl-L-Ala-D-gamma-Glu-L-Lys-D-Ala-D-Ala) + di-trans,poly-cis-Undecaprenyl phosphate <=> UMP + MurAc(oyl-L-Ala-D-gamma-Glu-L-Lys-D-Ala-D-Ala)-diphospho-undecaprenol (R05629, EC 2.7.8.13). Catalysed by phospho-N-acetylmuramoyl-pentapeptide-transferase: Calhy_1913.
- MurAc(oyl-L-Ala-D-gamma-Glu-L-Lys-D-Ala-D-Ala)-diphospho-undecaprenol => Undecaprenyl-diphospho-N-acetylmuramoyl-(N-acetylglucosamine)-L-alanyl-gamma-D-glutamyl-L-lysyl-D-alanyl-D-alanine. MurAc(oyl-L-Ala-D-gamma-Glu-L-Lys-D-Ala-D-Ala)-diphospho-undecaprenol + UDP-N-acetyl-alpha-D-glucosamine <=> Undecaprenyl-diphospho-N-acetylmuramoyl-(N-acetylglucosamine)-L-alanyl-gamma-D-glutamyl-L-lysyl-D-alanyl-D-alanine + UDP (R05662, EC 2.4.1.227). Catalysed by UDP-N-acetylglucosamine--N-acetylmuramyl-(pentapeptide) pyrophosphoryl-undecaprenol N-acetylglucosamine transferase: Calhy_1910.
- Undecaprenyl-diphospho-N-acetylmuramoyl-(N-acetylglucosamine)-L-alanyl-gamma-D-glutamyl-L-lysyl-D-alanyl-D-alanine => Undecaprenyl-diphospho-N-acetylmuramoyl-(N-acetylglucosamine)-L-alanyl-D-isoglutaminyl-L-lysyl-D-alanyl-D-alanine. ATP + Undecaprenyl-diphospho-N-acetylmuramoyl-(N-acetylglucosamine)-L-alanyl-gamma-D-glutamyl-L-lysyl-D-alanyl-D-alanine + Ammonia <=> ADP + Orthophosphate + Undecaprenyl-diphospho-N-acetylmuramoyl-(N-acetylglucosamine)-L-alanyl-D-isoglutaminyl-L-lysyl-D-alanyl-D-alanine (R05030, EC 6.3.5.13). Catalysed by lipid II isoglutaminyl synthase (glutamine-hydrolysing): Calhy_0962; lipid II isoglutaminyl synthase (glutamine-hydrolysing): Calhy_0961.
- UDP-N-acetylmuramoyl-L-alanyl-D-glutamate => UDP-N-acetylmuramoyl-L-alanyl-gamma-D-glutamyl-meso-2,6-diaminopimelate. ATP + UDP-N-acetylmuramoyl-L-alanyl-D-glutamate + meso-2,6-Diaminoheptanedioate <=> ADP + Orthophosphate + UDP-N-acetylmuramoyl-L-alanyl-gamma-D-glutamyl-meso-2,6-diaminopimelate (R02788, EC 6.3.2.13). Catalysed by UDP-N-acetylmuramoyl-L-alanyl-D-glutamate--2,6-diaminopimelate ligase: Calhy_1915.
- UDP-N-acetylmuramoyl-L-alanyl-gamma-D-glutamyl-meso-2,6-diaminopimelate + D-Alanyl-D-alanine => UDP-N-acetylmuramoyl-L-alanyl-D-glutamyl-6-carboxy-L-lysyl-D-alanyl-D-alanine. ATP + UDP-N-acetylmuramoyl-L-alanyl-gamma-D-glutamyl-meso-2,6-diaminopimelate + D-Alanyl-D-alanine <=> ADP + Orthophosphate + UDP-N-acetylmuramoyl-L-alanyl-D-glutamyl-6-carboxy-L-lysyl-D-alanyl-D-alanine (R04617, EC 6.3.2.10). Catalysed by UDP-N-acetylmuramoyl-tripeptide--D-alanyl-D-alanine ligase: Calhy_1914.
- UDP-N-acetylmuramoyl-L-alanyl-D-glutamyl-6-carboxy-L-lysyl-D-alanyl-D-alanine + di-trans,poly-cis-Undecaprenyl phosphate => Undecaprenyl-diphospho-N-acetylmuramoyl-L-alanyl-D-glutamyl-meso-2,6-diaminopimeloyl-D-alanyl-D-alanine. UDP-N-acetylmuramoyl-L-alanyl-D-glutamyl-6-carboxy-L-lysyl-D-alanyl-D-alanine + di-trans,poly-cis-Undecaprenyl phosphate <=> UMP + Undecaprenyl-diphospho-N-acetylmuramoyl-L-alanyl-D-glutamyl-meso-2,6-diaminopimeloyl-D-alanyl-D-alanine (R05630, EC 2.7.8.13). Catalysed by phospho-N-acetylmuramoyl-pentapeptide-transferase: Calhy_1913.
- Undecaprenyl-diphospho-N-acetylmuramoyl-L-alanyl-D-glutamyl-meso-2,6-diaminopimeloyl-D-alanyl-D-alanine => Undecaprenyl-diphospho-N-acetylmuramoyl-(N-acetylglucosamine)-L-alanyl-D-glutamyl-meso-2,6-diaminopimeloyl-D-alanyl-D-alanine. Undecaprenyl-diphospho-N-acetylmuramoyl-L-alanyl-D-glutamyl-meso-2,6-diaminopimeloyl-D-alanyl-D-alanine + UDP-N-acetyl-alpha-D-glucosamine <=> Undecaprenyl-diphospho-N-acetylmuramoyl-(N-acetylglucosamine)-L-alanyl-D-glutamyl-meso-2,6-diaminopimeloyl-D-alanyl-D-alanine + UDP (R05032, EC 2.4.1.227). Catalysed by UDP-N-acetylglucosamine--N-acetylmuramyl-(pentapeptide) pyrophosphoryl-undecaprenol N-acetylglucosamine transferase: Calhy_1910.
- UDP-N-acetyl-3-(1-carboxyvinyl)-D-glucosamine => UDP-N-acetylmuramate. UDP-N-acetylmuramate + NADP+ <=> UDP-N-acetyl-3-(1-carboxyvinyl)-D-glucosamine + NADPH + H+ (R03192, EC 1.3.1.98). Catalysed by UDP-N-acetylmuramate dehydrogenase: Calhy_2304.
- D-Alanine <=> D-Alanyl-D-alanine. ATP + 2 D-Alanine <=> ADP + Orthophosphate + D-Alanyl-D-alanine (R01150, EC 6.3.2.4). Catalysed by D-alanine-D-alanine ligase: Calhy_0717.
- trans,trans-Farnesyl diphosphate => di-trans,poly-cis-Undecaprenyl diphosphate. trans,trans-Farnesyl diphosphate + 8 Isopentenyl diphosphate <=> di-trans,poly-cis-Undecaprenyl diphosphate + 8 Diphosphate (R06447, EC 2.5.1.31). Catalysed by undecaprenyl diphosphate synthase: Calhy_0934.
- di-trans,poly-cis-Undecaprenyl diphosphate => di-trans,poly-cis-Undecaprenyl phosphate. di-trans,poly-cis-Undecaprenyl diphosphate + H2O <=> di-trans,poly-cis-Undecaprenyl phosphate + Orthophosphate (R05627, EC 3.6.1.27). Catalysed by undecaprenyl-diphosphatase: Calhy_0913.

Other genes on the map:
- Calhy_2533: penicillin-binding protein, 1A family [K05366; EC 2.4.99.28, 3.4.16.4]
- Calhy_1911: cell division protein FtsW [K03588; EC 2.4.99.28]
- Calhy_1418: rod shape-determining protein RodA [K05837; EC 2.4.99.28]
- Calhy_1422: penicillin-binding protein 2 [K05515; EC 3.4.16.4]
- Calhy_1916: stage V sporulation protein
- (sporulation-specific: penicillin-binding protein)
- Calhy_1178: Serine-type D-Ala-D-Ala carboxypeptidase [K07258; EC 3.4.16.4]
- Calhy_1446: Serine-type D-Ala-D-Ala carboxypeptidase [K07258; EC 3.4.16.4]
- Calhy_1470: peptidase S11 D-alanyl-D-alanine carboxypeptidase 1 [K07258; EC 3.4.16.4]
